MapMan bin: RNA processing > RNA modification > tRNA methylation > tRNA cytidine-methyltransferase (TRM140)
Species: Ananas comosus
Database: MapMan bin assignment (PLAZA 5.0)
Identifier: 16.5.7.13
Parent bin: RNA processing > RNA modification > tRNA methylation

Genes assigned to this bin (2):
- LOC109714456 (uncharacterized LOC109714456)
- Aco005732
